Cobalamine/B12 biosynthesis in Blastomonas RAC04

Genome GCF_001713435.1 (Alphaproteobacteria); 10 of 24 orthologous groups present.

- CysG, Uroporphyrinogen-III C-methyltransferase (COG0007; EC 2.1.1.107): BSY18_RS00410 (WP_069049251.1, 272 aa), BSY18_RS11835 (WP_069051886.1, 269 aa)
- CobN, Cobalamin biosynthesis protein CobN, Mg-chelatase (COG1429; EC 6.6.1.2): BSY18_RS14350 (WP_069050960.1, 1206 aa)
- CobT2, Cobalamin biosynthesis cobaltochelatase CobT subunit (COG4547; EC 6.6.1.2): BSY18_RS08105 (WP_054134601.1, 607 aa)
- BtuR, ATP:corrinoid adenosyltransferase (COG2109; EC 2.5.1.17): BSY18_RS13605 (WP_069051915.1, 203 aa)
- PduO, Cob(II)alamin adenosyltransferase (COG2096; EC 2.5.1.17): BSY18_RS19400 (WP_069051609.1, 187 aa)
- CobQ, Cobyric acid synthase (COG1492; EC 6.3.5.10): BSY18_RS13630 (WP_069050890.1, 485 aa)
- CbiB, Cobalamin biosynthesis protein CobD/CbiB (COG1270; EC 6.3.1.10): BSY18_RS13625 (WP_069050889.1, 308 aa)
- CobU, Adenosyl cobinamide kinase/adenosyl cobinamide phosphate guanylyltransferase (COG2087; EC 2.7.7.62;EC 2.7.1.156): BSY18_RS13590 (WP_083231652.1, 171 aa)
- CobS, Cobalamin synthase CobS (adenosylcobinamide-GDP ribazoletransferase) (COG0368; EC 2.7.8.26): BSY18_RS13645 (WP_069050893.1, 263 aa)
- CobT, NaMN:DMB phosphoribosyltransferase (COG2038; EC 2.4.2.21): BSY18_RS13640 (WP_069050892.1, 332 aa)
Not found in this genome: CobF (COG2243), CobJ (COG1010), CobM (COG2875), CobK (COG2099), CobL (COG2241), CobL (COG2242), CobH (COG2082), CobB (COG1797), CobY (COG2266), CbiK (COG4822), SirB (COG2138), CbiG (COG2073), CbiD (COG1903), CbiZ (COG1865)
